One subsystem of EMBL GEMs Chloroflexus islandicus isl 2, a genome-scale metabolic model of Chloroflexus islandicus isl 2: 7 reactions and 10 genes.
The model file names no subsystems; reactions are grouped by the subsystem or pathway that their identifiers have in BiGG, VMH, KEGG or MetaCyc, so a group may be only a fragment of its pathway.

reaction | equation | compartment | EC | gene rule | PMID
Glycerate kinase | ATP + (R)-Glycerate → D-Glycerate 2-phosphate + ADP + H+ | cytosol | 2.7.1.31 | WP_066788907.1 | -
Phosphoglycerate dehydrogenase | 3-Phospho-D-glycerate + NAD+ → 3-Phosphohydroxypyruvate + H+ + NADH | cytosol | 1.1.1.95 | WP_066791714.1 | -
Phosphoserine transaminase | 3-Phosphohydroxypyruvate + L-Glutamate → 2-Oxoglutarate + O-Phospho-L-serine | cytosol | 2.6.1.52 | WP_066783996.1 | -
Phosphoserine phosphatase (L-serine) | H2O + O-Phospho-L-serine → Phosphate + L-Serine | cytosol | 3.1.3.3 | WP_066788202.1 | -
Glycine hydroxymethyltransferase, reversible | L-Serine + 5,6,7,8-Tetrahydrofolate ⇌ Glycine + H2O + 5,10-Methylenetetrahydrofolate | cytosol | 2.1.2.1 | WP_066788643.1 | -
Glycine C-acetyltransferase | Acetyl-CoA + Glycine ⇌ L-2-Amino-3-oxobutanoate + CoA | cytosol | 2.3.1.37 | WP_066785090.1 | -
L-serine deaminase | L-Serine → Ammonium + Pyruvate | cytosol | 4.3.1.19 | WP_066783550.1 or WP_066786147.1 or WP_066789135.1 or WP_066789502.1 | -

Subsystem: Glycine and Serine Metabolism